Phosphatidylethanolamine biosynthesis in Brevibacillus panacihumi W25

Class: Phospholipid metabolism. Proteins placed by automatic annotation (unreviewed entries).

Sub-pathway: phosphatidylethanolamine from CDP-diacylglycerol
Step 2 of 2: phosphatidylserine decarboxylase (EC 4.1.1.65). Genes: psd (T458_12970, V6M7L0)
  a 1,2-diacyl-sn-glycero-3-phospho-L-serine + H(+) = a 1,2-diacyl-sn-glycero-3-phosphoethanolamine + CO2 [RHEA:20828]
